Organism: Phreatobacter cathodiphilus. Proteins placed by automatic annotation (unreviewed entries).

Sub-pathway: L-cysteine from L-serine
Step 1 of 2: serine O-acetyltransferase (EC 2.3.1.30). Genes: C6569_18355 (A0A2S0NFC8)
  L-serine + acetyl-CoA = O-acetyl-L-serine + CoA [RHEA:24560]

Pathway: L-cysteine biosynthesis (amino-acid biosynthesis) in Phreatobacter cathodiphilus.
